A KEGG organism pathway
Organism: Corynebacterium suedekumii (Prokaryotes > Bacteria > Actinomycetota > Corynebacterium)
Projected from a reference pathway through KEGG orthologs, so not all of it need apply to this organism.
Only part of this genome's gene assignments is listed here.

## Reaction sequence 1
Step 1: D-Glucose 1-phosphate => dTDP-glucose. dTTP + D-Glucose 1-phosphate <=> Diphosphate + dTDP-glucose (R02328, EC 2.7.7.24). Catalysed by glucose-1-phosphate thymidylyltransferase: rfbA (QP029_05250).
Step 2: dTDP-glucose => dTDP-4-oxo-6-deoxy-D-glucose. dTDP-glucose <=> dTDP-4-oxo-6-deoxy-D-glucose + H2O (R06513, EC 4.2.1.46). Catalysed by dTDP-glucose 4,6-dehydratase: rfbB (QP029_05260).
Step 3: dTDP-4-oxo-6-deoxy-D-glucose <=> dTDP-4-dehydro-beta-L-rhamnose (R06514, EC 5.1.3.13). Catalysed by dTDP-4-dehydrorhamnose 3,5-epimerase/reductase: rfbD (QP029_05255).
Step 4: dTDP-4-dehydro-beta-L-rhamnose => dTDP-L-rhamnose. dTDP-L-rhamnose + NADP+ <=> dTDP-4-dehydro-beta-L-rhamnose + NADPH + H+ (R02777, EC 1.1.1.133). Catalysed by dTDP-4-dehydrorhamnose 3,5-epimerase/reductase: rfbD.

## Reaction sequence 2
Step 1: UDP-N-acetyl-alpha-D-glucosamine <=> UDP-N-acetyl-D-mannosamine (R00420, EC 5.1.3.14). Catalysed by UDP-N-acetylglucosamine 2-epimerase (non-hydrolysing): wecB (QP029_13765).
Step 2: UDP-N-acetyl-D-mannosamine => UDP-N-acetyl-D-mannosaminouronate. UDP-N-acetyl-D-mannosamine + 2 NAD+ + H2O <=> UDP-N-acetyl-D-mannosaminouronate + 2 NADH + 2 H+ (R03317, EC 1.1.1.336). Catalysed by UDP-N-acetyl-D-mannosaminuronic acid dehydrogenase: wecC (QP029_13665).

## Further reactions
* UDP-glucose => UDP-glucuronate. UDP-glucose + H2O + 2 NAD+ <=> UDP-glucuronate + 2 NADH + 2 H+ (R00286, EC 1.1.1.22). Catalysed by UDPglucose 6-dehydrogenase: QP029_03010.
* D-Mannose 1-phosphate <=> GDP-mannose. GTP + D-Mannose 1-phosphate <=> Diphosphate + GDP-mannose (R00885, EC 2.7.7.13). Catalysed by mannose-1-phosphate guanylyltransferase: QP029_07025.
* N-Acetyl-alpha-D-glucosamine 1-phosphate => UDP-N-acetyl-alpha-D-glucosamine. UTP + N-Acetyl-alpha-D-glucosamine 1-phosphate <=> Diphosphate + UDP-N-acetyl-alpha-D-glucosamine (R00416, EC 2.7.7.23). Catalysed by bifunctional UDP-N-acetylglucosamine pyrophosphorylase / glucosamine-1-phosphate N-acetyltransferase: glmU (QP029_08320).

Name of this pathway: O-Antigen nucleotide sugar biosynthesis - Corynebacterium suedekumii
KEGG pathway csue00541
Class: Metabolism > Glycan biosynthesis and metabolism

## Modules complete in this genome
* dTDP-L-Rha biosynthesis, Glc-1P => dTDP-L-Rha (M00793)
* UDP-ManNAcA biosynthesis, UDP-GlcNAc => UDP-ManNAcA (M01014)
